Organism: Chloroherpeton thalassium ATCC 35110. Proteins placed by automatic annotation (unreviewed entries).

Member: beta-ketoacyl-[acyl-carrier-protein] synthase III (EC 2.3.1.180). Genes: fabH (Ctha_0676, B3QVT8)
  malonyl-[ACP] + acetyl-CoA + H(+) = 3-oxobutanoyl-[ACP] + CO2 + CoA [RHEA:12080]
Member: 3-oxoacyl-[acyl-carrier-protein] reductase (EC 1.1.1.100). Genes: Ctha_0674 (B3QVT6)
  a (3R)-hydroxyacyl-[ACP] + NADP(+) = a 3-oxoacyl-[ACP] + NADPH + H(+) [RHEA:17397]
Member: beta-ketoacyl-[acyl-carrier-protein] synthase I (EC 2.3.1.41); beta-ketoacyl-[acyl-carrier-protein] synthase II (EC 2.3.1.179). Genes: Ctha_1561 (B3QS75)
  a fatty acyl-[ACP] + malonyl-[ACP] + H(+) = a 3-oxoacyl-[ACP] + holo-[ACP] + CO2 [RHEA:22836]
  (9Z)-hexadecenoyl-[ACP] + malonyl-[ACP] + H(+) = 3-oxo-(11Z)-octadecenoyl-[ACP] + holo-[ACP] + CO2 [RHEA:55040]
Other members. Genes: Ctha_0706 (B3QW62)

Pathway: fatty acid biosynthesis (lipid metabolism) in Chloroherpeton thalassium ATCC 35110.
